Organism: Shewanella oneidensis MR-1. Proteins placed by automatic annotation (unreviewed entries).

Member: UDP-glucose 4-epimerase (EC 5.1.3.2). Genes: galE (SO_1664, Q8EGE0)
  UDP-alpha-D-glucose = UDP-alpha-D-galactose [RHEA:22168]

Pathway: galactose metabolism (carbohydrate metabolism) in Shewanella oneidensis MR-1.
